L-threonine biosynthesis in Campylobacter massiliensis

Class: Amino-acid biosynthesis. Proteins placed by automatic annotation (unreviewed entries).

Sub-pathway: L-threonine from L-aspartate
Step 1 of 5: aspartate kinase (EC 2.7.2.4). Genes: H7R39_07370 (A0A842JAE9)
  L-aspartate + ATP = 4-phospho-L-aspartate + ADP [RHEA:23776]
Step 2 of 5: aspartate-semialdehyde dehydrogenase (EC 1.2.1.11). Genes: asd (H7R39_03075, A0A842J3A7)
  L-aspartate 4-semialdehyde + phosphate + NADP(+) = 4-phospho-L-aspartate + NADPH + H(+) [RHEA:24284]
Step 3 of 5: homoserine dehydrogenase (EC 1.1.1.3). Genes: H7R39_03910 (A0A842J8R6)
  L-homoserine + NADP(+) = L-aspartate 4-semialdehyde + NADPH + H(+) [RHEA:15761]
Step 4 of 5: homoserine kinase (EC 2.7.1.39). Genes: thrB (H7R39_03140, A0A842J8A1)
  L-homoserine + ATP = O-phospho-L-homoserine + ADP + H(+) [RHEA:13985]
Step 5 of 5: threonine synthase (EC 4.2.3.1). Genes: H7R39_02465 (A0A842J3I6)
  O-phospho-L-homoserine + H2O = L-threonine + phosphate [RHEA:10840]
